L-isoleucine biosynthesis in Plantimonas leprariae

Class: Amino-acid biosynthesis. Proteins placed by automatic annotation (unreviewed entries).

Sub-pathway: 2-oxobutanoate from L-threonine
Step 1 of 1: threonine ammonia-lyase (EC 4.3.1.19). Genes: ilvA (F6X38_04360, A0A7V7TY81)
  L-threonine = 2-oxobutanoate + NH4(+) [RHEA:22108]

Sub-pathway: L-isoleucine from 2-oxobutanoate
Step 1 of 4: acetolactate synthase (EC 2.2.1.6). Genes: ilvN (F6X38_03665, A0A7V7PSB6), F6X38_03670 (A0A7V7TXN5)
  2 pyruvate + H(+) = (2S)-2-acetolactate + CO2 [RHEA:25249]
Step 2 of 4: ketol-acid reductoisomerase (NADP(+)) (EC 1.1.1.86); ketol-acid reductoisomerase [NAD(P)(+)] (EC 1.1.1.383). Genes: ilvC (F6X38_03645, A0A7V7PS41)
  (2R)-2,3-dihydroxy-3-methylbutanoate + NADP(+) = (2S)-2-acetolactate + NADPH + H(+) [RHEA:22068]
  (2R,3R)-2,3-dihydroxy-3-methylpentanoate + NADP(+) = (S)-2-ethyl-2-hydroxy-3-oxobutanoate + NADPH + H(+) [RHEA:13493]
Step 3 of 4: dihydroxy-acid dehydratase (EC 4.2.1.9). Genes: ilvD (F6X38_10995, A0A7V7PP80)
  (2R,3R)-2,3-dihydroxy-3-methylpentanoate = (S)-3-methyl-2-oxopentanoate + H2O [RHEA:27694]
  (2R)-2,3-dihydroxy-3-methylbutanoate = 3-methyl-2-oxobutanoate + H2O [RHEA:24809]
Step 4 of 4: branched-chain-amino-acid transaminase (EC 2.6.1.42). Genes: F6X38_19015 (A0A7V7PLL9), ilvE (F6X38_11245, A0A7V7TWB3)
  L-isoleucine + 2-oxoglutarate = (S)-3-methyl-2-oxopentanoate + L-glutamate [RHEA:24801]
  L-leucine + 2-oxoglutarate = 4-methyl-2-oxopentanoate + L-glutamate [RHEA:18321]
  L-valine + 2-oxoglutarate = 3-methyl-2-oxobutanoate + L-glutamate [RHEA:24813]
